Organism: Solanum tuberosum
Source: MapMan bin assignment (PLAZA 5.0)

Genes assigned to this bin (6):
- LOC102578383 (UDP-galactose transporter 2-like)
- LOC102583124 (uncharacterized membrane protein At1g06890-like)
- LOC102585329 (uncharacterized membrane protein At1g06890)
- LOC102600643 (UDP-galactose transporter 2)
- LOC102603522 (uncharacterized membrane protein At1g06890-like)
- LOC102605671 (UDP-galactose transporter 2)

MapMan bin: Solute transport > carrier-mediated transport > DMT superfamily > NST-TPT group > nucleotide sugar transporter (URGT/UXT)
Identifier: 24.2.1.1.3
Parent bin: Solute transport > carrier-mediated transport > DMT superfamily > NST-TPT group
